A KEGG organism pathway
Organism: Desulfurobacterium thermolithotrophum (Prokaryotes > Bacteria > Aquificota > Desulfurobacterium)
Genes are placed on KEGG's reference pathway by orthology. The organism may not use every step.
Only part of this genome's gene assignments is listed here.

Reactions:
D-Glucose 1-phosphate => UDP-glucose. UTP + D-Glucose 1-phosphate <=> Diphosphate + UDP-glucose (R00289, EC 2.7.7.9). Catalysed by UTP--glucose-1-phosphate uridylyltransferase: Dester_1404.
D-Glucose 6-phosphate <=> D-Fructose 6-phosphate (R00771, EC 5.3.1.9). Catalysed by glucose-6-phosphate isomerase: Dester_0262.

This pathway is Starch and sucrose metabolism - Desulfurobacterium thermolithotrophum.
KEGG pathway dte00500
Class: Metabolism > Carbohydrate metabolism
